Oxidoreductases: acting on paired donors, with incorporation or reduction of molecular oxygen. The oxygen incorporated need not be derived from O2 (EC 1.14) in the metabolic network rhea_CORGL of Corynebacterium glutamicum (strain ATCC 13032 / DSM 20300 / JCM 1318 / BCRC 11384 / CCUG 27702 / LMG 3730 / NBRC 12168 / NCIMB 10025 / NRRL B-2784 / 534)

- 3-hydroxybenzoate 6-monooxygenase: 3-hydroxybenzoate + NADH + H(+) + O2 <=> NAD(+) + 2,5-dihydroxybenzoate + H2O [generic compartment 1]. Genes: CGL_RS15075. EC 1.14.13.24
- resorcinol 4-hydroxylase (NADPH): NADP(+) + benzene-1,2,4-triol + H2O <=> NADPH + H(+) + resorcinol + O2 [generic compartment 1]. Genes: mhpA. EC 1.14.13.219
